External stimuli response > pathogen > effector-triggered immunity (ETI) network > EDS1-PAD4/SAG101 signalling heterodimers > component EDS1
Lotus japonicus, MapMan bin assignment (MapMan store resource 543)

Identifier: 26.9.2.4.1
Parent bin: External stimuli response > pathogen > effector-triggered immunity (ETI) network > EDS1-PAD4/SAG101 signalling heterodimers

Genes assigned to this bin (2):
- lotjagi1g1v0184900
- lotjagi1g1v0185000
